Betaine biosynthesis via choline pathway in Pseudodesulfovibrio profundus

Class: Amine and polyamine biosynthesis. Proteins placed by automatic annotation (unreviewed entries).

Sub-pathway: betaine aldehyde from choline (cytochrome c reductase route)
Step 1 of 1: choline dehydrogenase (EC 1.1.99.1). Genes: betA (DPRO_1091, A0A2C8F6F4)
  choline + A = betaine aldehyde + AH2 [RHEA:17433]
